Organism: Brassica oleracea
Source: PlantRegMap (part 1 of 2)
Method: promoter motif matches that lie in conserved elements or pass the FunTFBS conservation filter

Targets with a functional binding site (FunTFBS) (790):
LOC106343546, LOC106342311, LOC106326807, LOC106331450, LOC106330791, LOC106298484, LOC106327379, LOC106315441, LOC106313098, LOC106316095, LOC106317202, LOC106316135, LOC106316500, LOC106337191, LOC106343501, LOC106332062, LOC106323763, LOC106317267, LOC106298954, LOC106334372, LOC106334504, LOC106332672, LOC106317203, LOC106298277, LOC106333412,
LOC106315656, LOC106331364, LOC106330943, LOC106342280, LOC106331966, LOC106307957, LOC106300064, LOC106331756, LOC106325313, LOC106314254, LOC106303705, LOC106333956, LOC106342356, LOC106327398, LOC106336511, LOC106340124, LOC106323349, LOC106312638, LOC106325776, LOC106334845, LOC106312533, LOC106337649, LOC106316301, LOC106314738, LOC106331290,
LOC106329049, LOC106302627, LOC106326681, LOC106309665, LOC106319028, LOC106341215, LOC106315553, LOC106315870, LOC106320688, LOC106296356, LOC106297663, LOC106300357, LOC106300156, LOC106328171, LOC106338835, LOC106335733, LOC106311556, LOC106294523, LOC106324455, LOC106339821, LOC106313655, LOC106323529, LOC106300905, LOC106341110, LOC106301818,
LOC106296547, LOC106318219, LOC106344637, LOC106299154, LOC106336130, LOC106318404, LOC106310318, LOC106293489, LOC106343764, LOC106333803, LOC106329222, LOC106311935, LOC106308052, LOC106325968, LOC106306189, LOC106320089, LOC106328708, LOC106311474, LOC106309440, LOC106326371, LOC106335025, LOC106299780, LOC106335321, LOC106343653, LOC106344482,
LOC106328538, LOC106328882, LOC106313328, LOC106314509, LOC106327313, LOC106316620, LOC106318740, LOC106335405, LOC106334758, LOC106313761, LOC106292671, LOC106328072, LOC106304545, LOC106320580, LOC106303534, LOC106338362, LOC106337517, LOC106335074, LOC106313336, LOC106315903, LOC106319404, LOC106341004, LOC106344012, LOC106295170, LOC106310682,
LOC106334514, LOC106307891, LOC106300530, LOC106325162, LOC106306107, LOC106339754, LOC106327697, LOC106306238, LOC106299763, LOC106334510, LOC106318408, LOC106305366, LOC106331683, LOC106314178, LOC106311298, LOC106329161, LOC106305156, LOC106319707, LOC106305137, LOC106328740, LOC106317977, LOC106316251, LOC106327953, LOC106301567, LOC106332967,
LOC106310295, LOC106312253, LOC106311818, LOC106317962, LOC106296419, LOC106305797, LOC106306380, LOC106341385, LOC106339615, LOC106332841, LOC106307200, LOC106337767, LOC106319170, LOC106343746, LOC106313137, LOC106328064, LOC106292504, LOC106330052, LOC106326664, TRNAI-AAU, LOC106344120, LOC106322848, LOC106344979, LOC106319787, LOC106296485,
LOC106326949, LOC106335761, LOC106306128, LOC106326025, LOC106295991, LOC106299365, LOC106301204, LOC106309111, LOC106293359, LOC106340259, LOC106299515, LOC106307161, LOC106307405, LOC106328088, LOC106327666, LOC106294641, LOC106327796, LOC106311417, LOC106303006, LOC106344932, LOC106299038, LOC106315733, LOC106344830, LOC106305622, LOC106307321,
LOC106324958, LOC106308022, LOC106300838, LOC106301037, LOC106325198, LOC106307611, LOC106295426, LOC106301125, LOC106295149, LOC106325405, LOC106344036, LOC106337030, LOC106318880, LOC106316991, LOC106332127, LOC106318948, LOC106304637, LOC106340670, LOC106298826, LOC106304314, LOC106300219, LOC106327705, LOC106336270, LOC106314661, LOC106302838,
LOC106316026, LOC106313989, LOC106314882, LOC106317340, LOC106324754, LOC106300384, LOC106303894, LOC106326584, LOC106294515, LOC106333655, LOC106342436, LOC106337360, LOC106340443, LOC106306309, LOC106327099, LOC106327561, LOC106306221, LOC106329091, LOC106310746, LOC106325085, LOC106299351, LOC106294519, LOC106308905, LOC106341927, LOC106300220,
LOC106322637, LOC106337202, LOC106328930, LOC106335628, LOC106314232, LOC106336051, LOC106294905, LOC106293140, LOC106306909, LOC106295369, LOC106337101, LOC106336586, LOC106294739, LOC106327216, LOC106338332, LOC106329573, LOC106318061, LOC106309038, LOC106323302, LOC106297587, LOC106339787, LOC106306815, LOC106327973, LOC106325062, LOC106301898,
LOC106331717, LOC106332808, LOC106317741, LOC106330068, LOC106315060, LOC106307135, LOC106324952, LOC106344025, LOC106292811, LOC106298538, LOC106320795, LOC106300083, LOC106332255, LOC106328593, LOC106303995, LOC106336311, LOC106298275, LOC106329342, LOC106295728, LOC106339815, LOC106297078, atp8, LOC106293791, LOC106329266, LOC106318949,
LOC106304513, LOC106328036, LOC106301646, LOC106337579, LOC106317805, LOC106301500, LOC106297203, LOC106307687, LOC106337443, LOC106304935, LOC106309788, LOC106308788, LOC106319241, LOC106323726, LOC106293244, LOC106293619, LOC106305830, LOC106300078, LOC106341900, LOC106312972, LOC106308286, LOC106315230, LOC106296405, LOC106300201, LOC106334730,
LOC106335236, LOC106296104, LOC106340682, LOC106344475, LOC106297934, LOC106307776, LOC106343004, LOC106334342, LOC106296494, LOC106342335, LOC106323558, LOC106312917, LOC106305697, LOC106341880, LOC106332835, LOC106325640, LOC106313522, LOC106311364, LOC106299575, LOC106300318, LOC106307698, LOC106329373, LOC106325599, LOC106294293, LOC106335921,
LOC106327759, LOC106318453, LOC106307012, LOC106326163, LOC106322186, LOC106299098, LOC106294776, LOC106319087, LOC106312851, LOC106328501, LOC106335597, LOC106310463, LOC106293461, LOC106307054, LOC106301346, LOC106315742, LOC106333434, LOC106292751, LOC106322965, LOC106313383, LOC106331589, LOC106301054, orf101f, LOC106338798, LOC106309626,
LOC106322542, LOC106343858, LOC106330023, LOC106325444, LOC106330276, LOC106305538, LOC106308288, LOC106319135, LOC106307968, LOC106317903, LOC106319804, LOC106337126, LOC106293533, LOC106327391, LOC106326731, LOC106325418, LOC106335690, LOC106324931, LOC106293417, LOC106309932, LOC106339741, LOC106327219, LOC106332701, LOC106335536, LOC106321325,
LOC106301877, LOC106331452, LOC106328899, LOC106339349, LOC106342029, LOC106318997, LOC106315541, LOC106307278, LOC106295049, LOC106332526, LOC106312905, LOC106336222, LOC106302645, LOC106323391, LOC106293698, LOC106337364, LOC106297267, LOC106310987, LOC106340028, LOC106311988, LOC106294842, LOC106329841, LOC106295730, LOC106325350, LOC106344903,
LOC106300066, LOC106333944, TRNAD-GUC, LOC106322668, LOC106298415, LOC106341822, LOC106339295, LOC106339980, LOC106340489, LOC106308509, LOC106316625, LOC106306607, LOC106307325, LOC106293071, LOC106312827, LOC106327157, LOC106293891, LOC106309931, LOC106297109, LOC106345112, LOC106311383, LOC106313740, LOC106295971, LOC106301673, LOC106335270,
LOC106325525, LOC106338808, LOC106319146, LOC106343253, LOC106324649, LOC106324782, LOC106312373, LOC106341307, LOC106328840, LOC106336950, LOC106324772, LOC106294762, LOC106322812, LOC106333190, LOC106338124, LOC106302924, LOC106313779, LOC106331922, LOC106335708, LOC106334791, LOC106299431, LOC106314411, LOC106298212, LOC106292596, LOC106304520,
LOC106311361, LOC106335945, LOC106318134, LOC106342863, LOC106319829, LOC106295911, LOC106296727, LOC106308312, LOC106309733, LOC106344134, LOC106309246, LOC106305252, LOC106328884, LOC106336960, LOC106306500, LOC106293453, TRNAE-CUC, LOC106315880, LOC106345018, LOC106298327, LOC106327584, LOC106311027, LOC106299912, LOC106303940, LOC106339882,
LOC106301540, LOC106305033, LOC106308347, LOC106309912, LOC106294712, LOC106319099, LOC106293356, LOC106335176, LOC106315784, LOC106306684, LOC106320032, LOC106328766, LOC106337256, LOC106298222, LOC106317078, LOC106340210, LOC106336605, LOC106301906, LOC106293573, LOC106326808, LOC106314956, LOC106328887, LOC106312720, LOC106329345, LOC106300206,
LOC106298794, LOC106329915, LOC106332737, LOC106309947, LOC106334233, LOC106309682, LOC106296628, LOC106305430, LOC106316074, LOC106295935, LOC106344438, LOC106329313, LOC106322789, LOC106337105, LOC106325078, LOC106308869, LOC106336925, LOC106296325, LOC106292568, LOC106334999, LOC106313118, LOC106307169, LOC106313861, LOC106306260, LOC106344370,
LOC106306648, LOC106340043, LOC106317374, LOC106335250, LOC106325659, LOC106330045, LOC106310596, LOC106320149, LOC106293321, LOC106316329, LOC106305060, LOC106307593, TRNAC-GCA, LOC106342974, LOC106297895, LOC106318616, LOC106310252, LOC106320277, LOC106303970, LOC106305666, LOC106338866, LOC106323446, LOC106322945, LOC106306499, LOC106293853,
LOC106293840, LOC106297187, LOC106334468, LOC106308473, LOC106293820, LOC106333040, LOC106319687, LOC106334137, LOC106299612, LOC106301578, LOC106342822, LOC106324713, LOC106293594, LOC106326044, LOC106300913, LOC106313439, LOC106295651, LOC106332411, LOC106334308, LOC106322699, LOC106312498, LOC106293613, LOC106300117, LOC106331826, LOC106320739,
LOC106336342, LOC106321042, LOC106312119, LOC106318001, LOC106306687, LOC106317197, LOC106333299, LOC106292798, LOC106303485, rps3, LOC106315778, LOC106335506, LOC106323063, LOC106307166, LOC106315513, LOC106325996, LOC106303001, LOC106299855, LOC106310880, LOC106301808, LOC106296236, LOC106322739, LOC106296718, LOC106336361, LOC106304923,
LOC106294304, LOC106340213, LOC106335369, LOC106293172, TRNAR-UCG, LOC106293968, LOC106331624, LOC106329569, LOC106302457, LOC106317394, LOC106328500, LOC106295446, LOC106326337, LOC106319704, LOC106314243, LOC106341022, LOC106340805, LOC106329072, LOC106322992, LOC106307367, LOC106343983, LOC106299513, LOC106310771, LOC106330420, LOC106325719,
LOC106314408, LOC106324981, LOC106317719, LOC106341112, LOC106325639, LOC106310123, LOC106324630, LOC106341747, LOC106337488, LOC106335285, LOC106317148, LOC106312523, LOC106329202, LOC106328565, LOC106326231, LOC106309355, LOC106332064, LOC106337950, LOC106304554, LOC106342847, LOC106336279, LOC106340684, LOC106307227, LOC106313157, LOC106308592,
LOC106333084, LOC106300223, LOC106337720, LOC106344048, LOC106318995, LOC106319684, LOC106329926, LOC106293618, LOC106294670, LOC106303073, LOC106333628, LOC106313430, LOC106313789, LOC106304739, LOC106300958, LOC106330269, LOC106342048, LOC106301574, LOC106300531, LOC106309228, LOC106344153, LOC106312542, LOC106340357, LOC106307409, LOC106328847,
LOC106342299, LOC106316258, LOC106311964, LOC106344789, LOC106324962, LOC106334843, LOC106294112, LOC106307296, LOC106328168, LOC106344247, LOC106312090, LOC106315683, LOC106310670, LOC106332856, LOC106318849, LOC106319472, LOC106307185, LOC106317989, LOC106333154, LOC106297103, LOC106313036, LOC106307941, LOC106293913, LOC106342216, LOC106298241,
LOC106303763, LOC106312252, LOC106320529, LOC106295414, LOC106342040, LOC106302265, LOC106296438, LOC106294903, LOC106304236, LOC106318507, LOC106315294, LOC106301931, LOC106317668, LOC106336315, LOC106327375, LOC106331994, LOC106339640, LOC106342028, LOC106320801, LOC106317187, LOC106305197, LOC106307153, LOC106320429, LOC106323923, LOC106297889,
LOC106318953, LOC106315897, LOC106296971, LOC106309132, LOC106315974, LOC106332339, LOC106313986, LOC106319536, LOC106294738, LOC106336512, LOC106328837, LOC106329343, LOC106342312, LOC106311057, LOC106307493, LOC106317720, LOC106296539, LOC106296520, LOC106344199, LOC106339375, LOC106296497, LOC106336188, LOC106299933, LOC106294520, LOC106328381,
LOC106295813, LOC106313835, LOC106323041, LOC106295232, LOC106324242, LOC106339322, LOC106319683, LOC106308327, LOC106306343, LOC106325226, LOC106340468, LOC106305296, LOC106338305, LOC106336018, LOC106337618

Targets with a motif in a conserved element (3277):
LOC106318097, LOC106341663, LOC106343399, LOC106320713, LOC106299350, LOC106331936, LOC106341741, LOC106310410, LOC106331309, LOC106316788, LOC106329943, LOC106293468, LOC106310608, LOC106333050, LOC106307474, LOC106326340, LOC106302022, LOC106342340, LOC106303456, LOC106298348, LOC106327612, LOC106307239, LOC106334939, LOC106311070, LOC106306066,
LOC106342270, LOC106318648, LOC106322207, LOC106296150, LOC106313285, LOC106300235, LOC106322522, LOC106318684, LOC106294757, LOC106308736, LOC106313502, LOC106329414, LOC106322432, LOC106323237, LOC106294608, LOC106317901, LOC106332851, TRNAS-AGA, LOC106327975, LOC106303711, LOC106295229, LOC106318726, LOC106328269, LOC106320606, LOC106331314,
LOC106321425, LOC106319034, LOC106309963, LOC106327425, LOC106343961, LOC106315252, LOC106341120, LOC106308453, LOC106343560, LOC106315686, LOC106318145, LOC106326916, LOC106312360, LOC106319098, LOC106331508, LOC106312346, LOC106331442, LOC106311460, LOC106333344, LOC106342991, LOC106314565, LOC106344034, LOC106317930, LOC106313806, LOC106315503,
LOC106306753, LOC106292657, LOC106335472, LOC106332228, LOC106304077, LOC106305432, LOC106318035, LOC106334101, LOC106318098, LOC106343655, LOC106307431, LOC106306121, LOC106343361, LOC106307694, LOC106294828, LOC106342265, LOC106341749, LOC106317926, LOC106326034, LOC106318844, LOC106294742, LOC106337952, LOC106300359, LOC106292942, LOC106304394,
LOC106298639, LOC106311766, LOC106306410, LOC106304804, LOC106339641, LOC106313607, LOC106300165, LOC106342971, LOC106335555, LOC106334818, LOC106307958, LOC106313212, LOC106313769, LOC106310585, LOC106316722, LOC106317883, LOC106340575, LOC106328079, LOC106301184, LOC106317839, LOC106312662, LOC106298695, LOC106294917, LOC106337795, LOC106307067,
LOC106343903, LOC106328494, LOC106304708, LOC106320090, LOC106314937, LOC106296647, LOC106335392, LOC106342431, LOC106311401, LOC106325219, LOC106299036, LOC106324312, LOC106325448, LOC106312834, LOC106343620, LOC106339389, LOC106342976, LOC106293703, LOC106320784, LOC106311748, LOC106309673, LOC106293482, LOC106306452, LOC106318190, LOC106322586,
LOC106312055, LOC106326984, LOC106294994, LOC106316572, LOC106321335, LOC106296570, LOC106330125, LOC106337317, LOC106333600, LOC106332201, LOC106301429, LOC106341018, LOC106300665, LOC106328671, LOC106303857, LOC106303658, LOC106323145, LOC106333323, LOC106341752, LOC106332741, LOC106314577, LOC106296518, LOC106301488, LOC106343466, LOC106299287,
LOC106318006, LOC106298844, LOC106300953, LOC106331560, LOC106307265, LOC106338420, LOC106327646, LOC106305485, LOC106300139, LOC106299194, LOC106336029, LOC106324673, LOC106294926, LOC106331925, LOC106306713, LOC106307428, LOC106307700, LOC106325374, LOC106315689, LOC106300885, LOC106292577, LOC106332645, LOC106313139, LOC106342401, LOC106331741,
LOC106300180, LOC106309266, LOC106293704, LOC106335613, LOC106342400, LOC106335789, LOC106313570, LOC106294464, LOC106342338, LOC106302070, LOC106320208, LOC106310570, LOC106307830, LOC106310822, LOC106327707, LOC106325620, LOC106302016, LOC106314974, LOC106318787, LOC106305762, LOC106340844, LOC106309613, LOC106301876, LOC106340057, LOC106304056,
LOC106332310, LOC106335963, LOC106334729, LOC106299246, LOC106317354, LOC106328309, LOC106307841, LOC106331640, LOC106344982, LOC106340467, LOC106331241, LOC106308251, LOC106311783, LOC106327210, LOC106318903, LOC106341804, LOC106328583, LOC106300467, LOC106311622, LOC106316506, LOC106331053, LOC106319115, LOC106318369, LOC106303490, LOC106311937,
LOC106333452, LOC106311172, LOC106310735, LOC106340516, LOC106311033, LOC106300988, LOC106333436, LOC106333732, LOC106306044, LOC106304904, LOC106310418, LOC106324530, LOC106316591, LOC106305741, LOC106320874, LOC106307408, LOC106314995, LOC106301833, LOC106335846, LOC106294460, LOC106328155, LOC106307865, LOC106328167, LOC106318674, LOC106336080,
LOC106342681, LOC106316375, LOC106305856, LOC106328398, LOC106294634, LOC106308416, LOC106299784, LOC106307087, LOC106330311, LOC106299590, LOC106305536, LOC106326452, LOC106324912, LOC106293445, LOC106319398, LOC106344315, LOC106296198, LOC106316647, LOC106336340, LOC106310078, LOC106296757, LOC106298430, LOC106297201, LOC106296174, LOC106328251,
LOC106294465, LOC106318428, LOC106295852, LOC106322753, LOC106334804, LOC106303272, LOC106332303, LOC106340409, LOC106317855, LOC106311500, LOC106308572, LOC106331666, LOC106299659, LOC106295235, LOC106306017, LOC106324647, LOC106306745, LOC106310860, LOC106303604, LOC106311148, LOC106294503, LOC106325545, LOC106313837, LOC106326105, LOC106326065,
LOC106307724, LOC106307873, LOC106343400, LOC106325456, LOC106295759, LOC106341770, LOC106308369, LOC106325052, LOC106310126, LOC106317370, LOC106309242, LOC106310293, LOC106306455, LOC106340592, LOC106334620, LOC106317040, LOC106323051, LOC106311938, LOC106301507, LOC106334324, LOC106326716, LOC106316526, LOC106296122, LOC106335895, LOC106305256,
LOC106294872, LOC106296275, LOC106317967, LOC106313386, LOC106315892, LOC106297326, LOC106322635, LOC106326428, LOC106294751, LOC106324617, LOC106332104, LOC106299073, LOC106325316, LOC106324405, LOC106326155, LOC106315884, LOC106334772, LOC106338641, LOC106339586, LOC106343666, LOC106300556, LOC106342944, LOC106339394, LOC106334595, LOC106312414,
LOC106306968, LOC106319357, LOC106304360, LOC106329684, LOC106343754, LOC106295592, LOC106311241, LOC106307212, LOC106324934, LOC106326834, LOC106328506, LOC106315450, LOC106306527, LOC106318358, LOC106301003, LOC106321114, LOC106317524, LOC106328728, LOC106316321, LOC106332274, LOC106318444, LOC106336854, LOC106308364, LOC106339657, LOC106311809,
LOC106326871, LOC106339846, LOC106329448, LOC106319014, LOC106320014, LOC106311764, LOC106307230, LOC106340722, LOC106320938, LOC106319045, LOC106297088, LOC106293814, LOC106304117, LOC106341616, LOC106305109, LOC106336256, LOC106304692, LOC106306692, LOC106310042, LOC106301175, LOC106309825, LOC106340781, LOC106306754, LOC106299830, LOC106320286,
LOC106300166, LOC106333929, LOC106323049, LOC106296838, LOC106331389, LOC106313375, LOC106339517, LOC106312511, LOC106309302, LOC106311598, LOC106336806, TRNAL-AAG, LOC106300152, LOC106318970, LOC106328220, LOC106317783, LOC106334855, LOC106309622, LOC106318195, LOC106329409, LOC106336625, TRNAT-UGU, LOC106334526, LOC106317107, LOC106333023,
LOC106316140, LOC106305336, LOC106342533, LOC106312581, LOC106310036, LOC106304757, LOC106333711, LOC106300679, LOC106311022, LOC106333156, LOC106342730, LOC106313958, LOC106302059, LOC106334508, LOC106343849, LOC106297783, LOC106292796, LOC106301446, LOC106316873, LOC106337274, LOC106303498, LOC106296651, LOC106336135, LOC106317439, LOC106327468,
LOC106341886, LOC106308236, LOC106328350, LOC106342297, LOC106311692, LOC106327221, LOC106324446, LOC106325961, LOC106332215, LOC106296734, LOC106336776, LOC106311597, LOC106313618, LOC106306567, LOC106332437, LOC106305453, LOC106311926, LOC106322469, LOC106335985, LOC106322748, LOC106325385, LOC106296046, LOC106311679, LOC106317806, LOC106313261,
LOC106307422, LOC106335706, LOC106301748, LOC106315739, LOC106295760, LOC106334564, LOC106340044, LOC106334499, LOC106295771, LOC106330828, LOC106301807, LOC106336991, LOC106325611, LOC106313753, LOC106330058, LOC106338465, LOC106301627, LOC106331355, LOC106308132, LOC106343303, LOC106292800, LOC106307637, LOC106316606, LOC106308154, LOC106326425,
LOC106313265, LOC106336829, LOC106336891, LOC106311866, LOC106312596, LOC106332282, LOC106323066, LOC106300628, LOC106304042, LOC106325571, LOC106299412, LOC106298334, LOC106339782, LOC106325833, LOC106325192, LOC106314134, LOC106301161, LOC106312033, LOC106296238, LOC106335422, LOC106296216, LOC106319838, LOC106302041, LOC106295434, LOC106311547,
LOC106333869, LOC106331604, LOC106319601, LOC106295849, LOC106294063, LOC106296367, LOC106319088, LOC106344218, TRNAR-UCU, LOC106308985, LOC106300448, LOC106306579, LOC106317800, LOC106313197, LOC106332270, LOC106336716, LOC106332317, LOC106338969, LOC106301135, LOC106326360, LOC106319597, LOC106315627, LOC106334663, LOC106336987, LOC106342909,
LOC106342938, LOC106304407, LOC106322971, LOC106310854, LOC106318679, LOC106310780, LOC106341154, LOC106326996, LOC106294701, LOC106339168, LOC106333168, LOC106342371, LOC106314393, LOC106315473, LOC106305911, LOC106328846, LOC106301514, LOC106318613, LOC106295105, LOC106296033, LOC106319194, LOC106336234, LOC106300349, LOC106335861, LOC106337252,
LOC106313537, LOC106296864, LOC106304936, LOC106337084, LOC106302914, LOC106303984, LOC106294665, LOC106316429, LOC106332995, LOC106313014, LOC106341305, LOC106327045, LOC106327122, LOC106333595, LOC106319119, LOC106336197, LOC106339748, LOC106341888, LOC106303772, LOC106331660, LOC106319027, LOC106296641, LOC106311363, LOC106312691, LOC106327082,
LOC106322592, LOC106310344, LOC106310110, LOC106322480, LOC106315938, LOC106306974, LOC106313131, LOC106311313, LOC106314975, LOC106307040, ccmFC, LOC106318216, LOC106343069, LOC106321153, LOC106332028, LOC106344647, LOC106300447, LOC106337261, LOC106296214, LOC106303759, LOC106312408, LOC106305220, LOC106293421, LOC106315054, LOC106336515,
LOC106344701, LOC106313542, LOC106317253, LOC106299969, LOC106337032, LOC106330439, LOC106316106, LOC106325635, LOC106339678, TRNAM-CAU, LOC106306462, LOC106322831, LOC106306735, LOC106307092, LOC106327339, LOC106314714, LOC106299153, LOC106320243, LOC106318612, LOC106309604, LOC106300696, LOC106343733, LOC106311049, LOC106326535, LOC106300059,
LOC106334859, LOC106335248, LOC106340518, LOC106292380, LOC106294864, LOC106316280, TRNAK-CUU, LOC106333226, LOC106306290, LOC106307883, LOC106310487, LOC106316687, LOC106302272, LOC106309457, LOC106313749, LOC106334225, LOC106329011, LOC106341670, LOC106319363, LOC106306490, LOC106327858, LOC106322568, LOC106331697, LOC106319358, LOC106309735,
LOC106296514, LOC106303760, LOC106306080, LOC106311600, LOC106326277, LOC106296079, LOC106315821, LOC106333838, LOC106312383, LOC106331021, LOC106325954, LOC106336123, LOC106313746, LOC106313054, LOC106331407, LOC106316682, LOC106317801, LOC106328866, LOC106300053, LOC106294805, LOC106302274, LOC106325061, LOC106343677, LOC106318472, LOC106319622,
LOC106329482, LOC106344660, LOC106292281, LOC106303521, LOC106334213, LOC106330000, LOC106293325, LOC106335225, LOC106293668, LOC106306963, LOC106338717, LOC106312248, LOC106302121, LOC106299525, LOC106336493, LOC106311353, LOC106334838, LOC106315939, LOC106296605, LOC106343239, LOC106317405, LOC106316243, orf109, LOC106310788, rps12,
LOC106311761, LOC106312836, LOC106312113, LOC106331907, LOC106316334, LOC106310990, LOC106342809, LOC106312034, LOC106318468, LOC106301656, LOC106294468, LOC106331395, LOC106307063, LOC106309062, LOC106324666, LOC106341654, LOC106333864, LOC106312255, LOC106313852, LOC106314960, LOC106309400, LOC106302289, LOC106304141, LOC106311562, LOC106323936,
LOC106309714, LOC106317367, LOC106296068, LOC106335995, LOC106308158, LOC106311682, LOC106308122, LOC106337775, LOC106310492, LOC106325688, LOC106316707, LOC106294524, LOC106328825, LOC106328605, LOC106304093, LOC106307708, LOC106320234, LOC106341106, LOC106307160, LOC106328833, LOC106316598, LOC106312853, LOC106341460, LOC106304625, LOC106324525,
LOC106342839, LOC106304653, LOC106335467, LOC106343920, LOC106341976, LOC106323229, LOC106294328, LOC106312646, LOC106305899, LOC106311315, LOC106311898, LOC106296741, LOC106341490, LOC106299821, TRNAA-AGC, LOC106331338, LOC106293638, LOC106343008, LOC106297047, LOC106317982, LOC106327152, LOC106305841, LOC106306130, LOC106334483, LOC106320125,
LOC106336629, LOC106297321, LOC106336016, LOC106319312, LOC106312629, LOC106306274, LOC106336459, trnP, LOC106342928, LOC106325291, LOC106339590, LOC106327179, LOC106317905, LOC106321483, LOC106294980, LOC106339395, LOC106309519, LOC106325626, LOC106300351, LOC106301844, LOC106342581, LOC106330458, LOC106329365, LOC106322914, LOC106313065,
LOC106329394, LOC106317984, LOC106295173, LOC106342719, LOC106318755, LOC106324192, LOC106307013, LOC106306668, LOC106319605, LOC106313305, LOC106342694, LOC106318079, LOC106344070, LOC106340904, LOC106328132, LOC106326938, LOC106311412, LOC106302001, LOC106334517, LOC106313765, LOC106327041, LOC106317179, LOC106332307, LOC106293435, LOC106333331,
LOC106306588, LOC106321328, LOC106329193, LOC106332713, LOC106318157, LOC106327751, LOC106296252, LOC106333454, LOC106299377, LOC106298464, LOC106328242, LOC106306282, LOC106327185, LOC106301682, LOC106306155, LOC106313174, LOC106295882, LOC106332010, LOC106332688, LOC106298509, LOC106304869, LOC106313722, LOC106341025, LOC106325697, LOC106317463,
LOC106340477, LOC106303749, LOC106343615, LOC106295989, LOC106303832, TRNAH-GUG, LOC106306710, LOC106341486, LOC106300387, LOC106328814, LOC106329025, LOC106334798, LOC106335655, LOC106304028, LOC106333298, LOC106308254, LOC106336292, LOC106327520, LOC106300993, LOC106328552, LOC106329272, LOC106342494, LOC106305007, LOC106342947, LOC106327371,
LOC106293639, LOC106316405, LOC106334571, LOC106309981, LOC106314061, LOC106309866, LOC106294046, LOC106305397, LOC106311489, LOC106305218, LOC106325465, LOC106332876, LOC106336883, LOC106320527, LOC106311155, LOC106327383, LOC106322455, LOC106319338, LOC106336181, LOC106310109, LOC106320311, LOC106341742, LOC106318683, LOC106307938, LOC106309330,
LOC106309458, LOC106316617, LOC106312316, LOC106335803, LOC106341745, LOC106311835, LOC106312128, TRNAL-CAG, LOC106342857, LOC106317097, LOC106313574, LOC106293584, LOC106312831, LOC106341620, LOC106344527, LOC106313000, LOC106318521, LOC106317125, LOC106294186, LOC106333155, LOC106313780, LOC106328877, LOC106342821, LOC106301849, LOC106327643,
LOC106311815, LOC106315960, LOC106295839, LOC106334953, LOC106335299, LOC106301903, LOC106332472, LOC106315455, LOC106310896, LOC106306843, LOC106303918, LOC106304104, LOC106305651, LOC106302239, LOC106312258, LOC106313048, LOC106302017, LOC106336095, LOC106296000, LOC106329975, LOC106322759, LOC106303494, LOC106329119, LOC106336012, LOC106325862,
LOC106313454, LOC106307184, LOC106342481, LOC106323957, LOC106315919, LOC106333468, LOC106332875, LOC106298395, LOC106301144, LOC106303686, LOC106331139, LOC106295972, LOC106297507, LOC106305785, LOC106334844, LOC106313908, LOC106316798, LOC106331201, LOC106311088, LOC106312653, LOC106343708, LOC106331644, LOC106318211, LOC106313091, LOC106328347,
LOC106307000, LOC106334042, LOC106326177, LOC106333453, LOC106319935, LOC106306467, LOC106307636, LOC106305966, LOC106332293, LOC106313057, LOC106318031, LOC106341601, LOC106296335, LOC106300724, LOC106309716, LOC106295621, LOC106310130, LOC106334841, LOC106293904, LOC106295602, LOC106316451, LOC106295374, LOC106319212, LOC106301367, LOC106337293,
LOC106344732, LOC106318589, LOC106301658, LOC106310339, LOC106316254, LOC106334985, LOC106315500, LOC106293274, LOC106292714, LOC106323149, LOC106300217, LOC106308492, LOC106326747, LOC106302972, LOC106315924, LOC106332020, LOC106334140, LOC106315381, LOC106343174, LOC106296296, LOC106294040, LOC106301418, LOC106315522, LOC106298508, LOC106297828,
LOC106301102, LOC106309464, LOC106332058, LOC106293715, LOC106302344, LOC106331753, LOC106311325, LOC106340745, LOC106297055, LOC106295870, LOC106311498, LOC106331511, LOC106303726, LOC106328432, LOC106332306, LOC106329540, LOC106311994, LOC106317925, LOC106325613, LOC106318276, LOC106305154, LOC106333404, LOC106307937, LOC106304434, LOC106306629,
LOC106333898, LOC106335866, LOC106309407, LOC106336975, LOC106335415, TRNAR-ACG, LOC106318242, LOC106325255, LOC106292580, LOC106307461, LOC106343627, LOC106308967, LOC106328356, LOC106295070, LOC106312940, LOC106309608, LOC106341042, LOC106308513, LOC106332888, LOC106322791, LOC106338955, LOC106303663, LOC106326772, LOC106341141, LOC106293580,
LOC106318178, LOC106332610, LOC106300994, LOC106296152, LOC106313868, LOC106333254, LOC106312238, LOC106313334, LOC106318985, LOC106343757, LOC106324789, LOC106305040, LOC106315307, LOC106335163, LOC106334502, LOC106328334, LOC106313184, LOC106299990, LOC106299523, LOC106313615, LOC106318188, LOC106306470, LOC106323909, LOC106336347, LOC106339209,
LOC106334704, LOC106320595, LOC106295178, LOC106325366, LOC106330527, LOC106331591, LOC106296026, LOC106339552, LOC106298365, LOC106302151, LOC106310131, LOC106296276, LOC106312991, LOC106313676, LOC106343498, LOC106320684, LOC106297522, LOC106337475, LOC106328567, LOC106326735, LOC106328817, LOC106300844, LOC106332958, LOC106305465, LOC106311917,
LOC106307864, trnC, LOC106319105, LOC106312859, LOC106336755, LOC106321334, LOC106335897, LOC106331904, LOC106328184, LOC106337660, LOC106299816, LOC106301949, LOC106330109, LOC106314326, LOC106313838, LOC106298148, atp9, LOC106319256, LOC106311351, LOC106303503, LOC106333043, LOC106310064, LOC106334854, LOC106304952, LOC106313913,
LOC106306577, LOC106340200, LOC106325400, LOC106311673, LOC106307221, LOC106327117, LOC106314846, LOC106321284, LOC106309635, LOC106337244, LOC106295983, LOC106340902, LOC106318739, LOC106312221, LOC106328391, LOC106326131, LOC106339496, LOC106294969, LOC106328100, LOC106332021, LOC106307686, LOC106304219, LOC106337910, LOC106342603, LOC106329017,
LOC106305924, LOC106320972, LOC106295044, LOC106329560, LOC106310590, LOC106292883, LOC106313578, LOC106319345, LOC106309787, LOC106339673, LOC106331556, LOC106318497, LOC106300414, LOC106332060, LOC106300466, LOC106310362, LOC106313188, LOC106304342, LOC106301854, LOC106343658, LOC106343172, LOC106332529, LOC106306401, LOC106323172, LOC106327424

Regulon: LOC106316671 targets
Product: AP2-like ethylene-responsive transcription factor BBM1
